2-deoxy-D-ribose 1-phosphate degradation in Piedraia hortae CBS 480.64

Class: Carbohydrate degradation. Proteins placed by automatic annotation (unreviewed entries).

Sub-pathway: D-glyceraldehyde 3-phosphate and acetaldehyde from 2-deoxy-alpha-D-ribose 1-phosphate
Step 2 of 2: deoxyribose-phosphate aldolase (EC 4.1.2.4). Genes: K470DRAFT_222323 (A0A6A7BRU9)
  2-deoxy-D-ribose 5-phosphate = D-glyceraldehyde 3-phosphate + acetaldehyde [RHEA:12821]
